Chorismate biosynthesis in Anoxybacillus kestanbolensis

Class: Metabolic intermediate biosynthesis. Proteins placed by automatic annotation (unreviewed entries).

Sub-pathway: chorismate from D-erythrose 4-phosphate and phosphoenolpyruvate
Step 2 of 7: 3-dehydroquinate synthase (EC 4.2.3.4). Genes: aroB (BO219_04825, A0A1V3FSW3)
  7-phospho-2-dehydro-3-deoxy-D-arabino-heptonate = 3-dehydroquinate + phosphate [RHEA:21968]
Step 3 of 7: 3-dehydroquinate dehydratase (EC 4.2.1.10). Genes: aroQ (BO219_05770, A0A1V3FTE2)
  3-dehydroquinate = 3-dehydroshikimate + H2O [RHEA:21096]
Step 4 of 7: shikimate dehydrogenase (NADP(+)) (EC 1.1.1.25); quinate/shikimate dehydrogenase [NAD(P)(+)] (EC 1.1.1.282); quinate/shikimate dehydrogenase (NAD(+)) (EC 1.1.1.24). Genes: aroE (BO219_06340, A0A1V3FTH2)
  shikimate + NADP(+) = 3-dehydroshikimate + NADPH + H(+) [RHEA:17737]
  shikimate + NAD(+) = 3-dehydroshikimate + NADH + H(+) [RHEA:17741]
  L-quinate + NAD(+) = 3-dehydroquinate + NADH + H(+) [RHEA:22364]
Step 5 of 7: shikimate kinase (EC 2.7.1.71). Genes: aroK (BO219_05850, A0A1V3FTP6)
  shikimate + ATP = 3-phosphoshikimate + ADP + H(+) [RHEA:13121]
Step 6 of 7: 3-phosphoshikimate 1-carboxyvinyltransferase (EC 2.5.1.19). Genes: aroA (BO219_04775, A0A1V3FSV4)
  3-phosphoshikimate + phosphoenolpyruvate = 5-O-(1-carboxyvinyl)-3-phosphoshikimate + phosphate [RHEA:21256]
Step 7 of 7: chorismate synthase (EC 4.2.3.5). Genes: aroC (BO219_04830, A0A1V3FSM0)
  5-O-(1-carboxyvinyl)-3-phosphoshikimate = chorismate + phosphate [RHEA:21020]
